Protein modification > phosphorylation > TKL protein kinase superfamily > protein kinase (LRR-V)
Calamus simplicifolius, MapMan bin assignment (PLAZA 5.0)

Identifier: 18.4.1.5
Parent bin: Protein modification > phosphorylation > TKL protein kinase superfamily

Genes assigned to this bin (6):
CALSI_Maker00037610 CALSI_Maker00034628 CALSI_Maker00044425 CALSI_Maker00037752 CALSI_Maker00045416 CALSI_Maker00035001
